A KEGG organism pathway
Organism: Cryptotermes secundus (drywood termite) (Eukaryotes > Animals > Insects > other Insecta)
The steps and any description are KEGG's general ones. This genome's genes are matched to them by orthology.

## Reaction sequence 1
Step 1: alpha-D-Glucose => alpha-D-Glucose 6-phosphate. ATP + alpha-D-Glucose <=> ADP + alpha-D-Glucose 6-phosphate (R01786, EC 2.7.1.1). Catalysed by hexokinase: 111864979, Hex-A (111875692). Alternatively: alpha-D-Glucose + ADP <=> alpha-D-Glucose 6-phosphate + AMP (R09085, EC 2.7.1.147). Catalysed by ADP-dependent glucokinase: 111866705.
Step 2: alpha-D-Glucose 6-phosphate <=> D-Fructose 6-phosphate (R13199, EC 5.3.1.9). Catalysed by glucose-6-phosphate isomerase: Pgi (111870814).
Step 3: D-Fructose 6-phosphate => D-Fructose 1,6-bisphosphate. ATP + D-Fructose 6-phosphate <=> ADP + D-Fructose 1,6-bisphosphate (R00756, EC 2.7.1.11). Catalysed by 6-phosphofructokinase 1: Pfk (111866659).
Step 4: D-Fructose 1,6-bisphosphate <=> Glycerone phosphate + D-Glyceraldehyde 3-phosphate (R01068, EC 4.1.2.13). Catalysed by fructose-bisphosphate aldolase, class I: Ald1 (111869413).
Step 5: Glycerone phosphate <=> D-Glyceraldehyde 3-phosphate. D-Glyceraldehyde 3-phosphate <=> Glycerone phosphate (R01015, EC 5.3.1.1). Catalysed by triosephosphate isomerase (TIM): Tpi (111866942).
Step 6: D-Glyceraldehyde 3-phosphate <=> 3-Phospho-D-glyceroyl phosphate. D-Glyceraldehyde 3-phosphate + Orthophosphate + NAD+ <=> 3-Phospho-D-glyceroyl phosphate + NADH + H+ (R01061, EC 1.2.1.12). Catalysed by glyceraldehyde 3-phosphate dehydrogenase (phosphorylating): 111869676.
Step 7: 3-Phospho-D-glyceroyl phosphate <=> 3-Phospho-D-glycerate. ATP + 3-Phospho-D-glycerate <=> ADP + 3-Phospho-D-glyceroyl phosphate (R01512, EC 2.7.2.3). Catalysed by phosphoglycerate kinase: Pgk (111862434).
Step 8: 3-Phospho-D-glycerate <=> 2-Phospho-D-glycerate. 2-Phospho-D-glycerate <=> 3-Phospho-D-glycerate (R01518, EC 5.4.2.11). Catalysed by 2,3-bisphosphoglycerate-dependent phosphoglycerate mutase: 111866253, 111872426.
Step 9: 2-Phospho-D-glycerate <=> Phosphoenolpyruvate. 2-Phospho-D-glycerate <=> Phosphoenolpyruvate + H2O (R00658, EC 4.2.1.11). Catalysed by enolase 1/2/3: Eno (111868130).
Step 10: Phosphoenolpyruvate => Pyruvate. ATP + Pyruvate <=> ADP + Phosphoenolpyruvate (R00200, EC 2.7.1.40). Catalysed by pyruvate kinase: 111870841.

## Reaction sequence 2
Step 1: Oxaloacetate => Phosphoenolpyruvate. GTP + Oxaloacetate <=> GDP + Phosphoenolpyruvate + CO2 (R00431, EC 4.1.1.32). Catalysed by phosphoenolpyruvate carboxykinase (GTP): Pepck1 (111872108). Alternatively: ITP + Oxaloacetate <=> IDP + Phosphoenolpyruvate + CO2 (R00726, EC 4.1.1.32). Catalysed by phosphoenolpyruvate carboxykinase (GTP): Pepck1.
Step 2: Phosphoenolpyruvate <=> 2-Phospho-D-glycerate. Reaction R00658 (Eno), as in step 9 of reaction sequence 1.
Step 3: 2-Phospho-D-glycerate <=> 3-Phospho-D-glycerate. Reaction R01518 (111866253, 111872426), as in step 8 of reaction sequence 1.
Step 4: 3-Phospho-D-glycerate <=> 3-Phospho-D-glyceroyl phosphate. Reaction R01512 (Pgk), as in step 7 of reaction sequence 1.
Step 5: 3-Phospho-D-glyceroyl phosphate <=> D-Glyceraldehyde 3-phosphate. Reaction R01061 (111869676), as in step 6 of reaction sequence 1.
Step 6: D-Glyceraldehyde 3-phosphate <=> Glycerone phosphate. Reaction R01015 (Tpi), as in step 5 of reaction sequence 1.
Step 7: Glycerone phosphate + D-Glyceraldehyde 3-phosphate <=> D-Fructose 1,6-bisphosphate. Reaction R01068 (Ald1), as in step 4 of reaction sequence 1.
Step 8: D-Fructose 1,6-bisphosphate => D-Fructose 6-phosphate. D-Fructose 1,6-bisphosphate + H2O <=> D-Fructose 6-phosphate + Orthophosphate (R00762, EC 3.1.3.11). Catalysed by fructose-1,6-bisphosphatase I: fbp (111865578), 117283079.

## Reaction sequence 3
Step 1: Pyruvate + Thiamin diphosphate => 2-(alpha-Hydroxyethyl)thiamine diphosphate. Pyruvate + Thiamin diphosphate <=> 2-(alpha-Hydroxyethyl)thiamine diphosphate + CO2 (R00014, EC 1.2.4.1). Catalysed by pyruvate dehydrogenase E1 component subunit alpha: 111870298, 111872189; pyruvate dehydrogenase E1 component subunit beta: Pdhb (111873187).
Step 2: 2-(alpha-Hydroxyethyl)thiamine diphosphate + Enzyme N6-(lipoyl)lysine <=> [Dihydrolipoyllysine-residue acetyltransferase] S-acetyldihydrolipoyllysine + Thiamin diphosphate (R03270, EC 1.2.4.1). Catalysed by pyruvate dehydrogenase E1 component subunit alpha: 111870298, 111872189; pyruvate dehydrogenase E1 component subunit beta: Pdhb.
Step 3: [Dihydrolipoyllysine-residue acetyltransferase] S-acetyldihydrolipoyllysine <=> Acetyl-CoA + Enzyme N6-(dihydrolipoyl)lysine. Acetyl-CoA + Enzyme N6-(dihydrolipoyl)lysine <=> CoA + [Dihydrolipoyllysine-residue acetyltransferase] S-acetyldihydrolipoyllysine (R02569, EC 2.3.1.12). Catalysed by pyruvate dehydrogenase E2 component (dihydrolipoyllysine-residue acetyltransferase): muc (111869003), 111871200.
- Alternative to steps 1-3: Pyruvate => Acetyl-CoA. Pyruvate + CoA + NAD+ <=> Acetyl-CoA + CO2 + NADH + H+ (R00209, EC 1.2.1.104). Catalysed by pyruvate dehydrogenase E1 component subunit alpha: 111870298, 111872189; pyruvate dehydrogenase E1 component subunit beta: Pdhb; dihydrolipoyl dehydrogenase: 111870532; pyruvate dehydrogenase E2 component (dihydrolipoyllysine-residue acetyltransferase): muc, 111871200.
Step 4: Enzyme N6-(dihydrolipoyl)lysine <=> Enzyme N6-(lipoyl)lysine. Enzyme N6-(dihydrolipoyl)lysine + NAD+ <=> Enzyme N6-(lipoyl)lysine + NADH + H+ (R07618, EC 1.8.1.4). Catalysed by dihydrolipoyl dehydrogenase: 111870532.

## Further reactions
- alpha-D-Glucose <=> beta-D-Glucose (R01602, EC 5.1.3.3). Catalysed by aldose 1-epimerase: 111867451, 111867452.
- beta-D-Glucose => beta-D-Glucose 6-phosphate. ATP + beta-D-Glucose <=> ADP + beta-D-Glucose 6-phosphate (R01600, EC 2.7.1.1). Catalysed by hexokinase: 111864979, Hex-A.
- beta-D-Glucose <=> beta-D-Glucose 6-phosphate. beta-D-Glucose + ADP <=> beta-D-Glucose 6-phosphate + AMP (R09086, EC 2.7.1.147). Catalysed by ADP-dependent glucokinase: 111866705.
- alpha-D-Glucose 6-phosphate => alpha-D-Glucose. alpha-D-Glucose 6-phosphate + H2O <=> alpha-D-Glucose + Orthophosphate (R01788, EC 3.1.3.9). Catalysed by glucose-6-phosphatase: G6P (111870900).
- alpha-D-Glucose 6-phosphate <=> beta-D-Glucose 6-phosphate (R02739, EC 5.1.3.15, 5.3.1.9). Catalysed by glucose-6-phosphate 1-epimerase: 111863553; glucose-6-phosphate isomerase: Pgi.
- alpha-D-Glucose 6-phosphate <=> beta-D-Fructose 6-phosphate (R02740, EC 5.3.1.9). Catalysed by glucose-6-phosphate isomerase: Pgi.
- 2,3-Bisphospho-D-glycerate => 2-Phospho-D-glycerate. 2,3-Bisphospho-D-glycerate + H2O <=> 2-Phospho-D-glycerate + Orthophosphate (R09532, EC 3.1.3.80). Catalysed by multiple inositol-polyphosphate phosphatase / 2,3-bisphosphoglycerate 3-phosphatase: 111861778, 111861779, 111861780, 111861781, 111871908.
- Acetate => Acetyl-CoA. ATP + Acetate + CoA <=> AMP + Diphosphate + Acetyl-CoA (R00235, EC 6.2.1.1). Catalysed by acetyl-CoA synthetase: AcCoAS (111866808).
- Acetaldehyde <=> Acetate. Acetaldehyde + NAD+ + H2O <=> Acetate + NADH + H+ (R00710, EC 1.2.1.3). Catalysed by aldehyde dehydrogenase (NAD+): 111869767, 111870178, 111870181, 111870183, Aldh (111871324); aldehyde dehydrogenase family 7 member A1: Aldh7A1 (111871798).
- Acetaldehyde <=> Acetate. Acetaldehyde + NADP+ + H2O <=> Acetate + NADPH + H+ (R00711, EC 1.2.1.5). Catalysed by aldehyde dehydrogenase (NAD(P)+): 111868902, 111868930.
- (S)-Lactate <=> Pyruvate. (S)-Lactate + NAD+ <=> Pyruvate + NADH + H+ (R00703, EC 1.1.1.27). Catalysed by L-lactate dehydrogenase: 111873930.
- Ethanol <=> Acetaldehyde. Ethanol + NADP+ <=> Acetaldehyde + NADPH + H+ (R00746, EC 1.1.1.2). Catalysed by alcohol dehydrogenase (NADP+): 111864265, 111868358, 111870289.
- Ethanol <=> Acetaldehyde. Ethanol + NAD+ <=> Acetaldehyde + NADH + H+ (R00754, EC 1.1.1.1). Catalysed by S-(hydroxymethyl)glutathione dehydrogenase / alcohol dehydrogenase: Fdh (111875490); alcohol dehydrogenase, propanol-preferring: 117283080.
- D-Glucose 1-phosphate <=> alpha-D-Glucose 6-phosphate (R00959, EC 5.4.2.2). Catalysed by phosphoglucomutase: Pgm2a (111862699), Pgm1 (111871094).

## Compounds on the reference map, across all species
Pyruvate; Acetyl-CoA; D-Glucose; Acetate; Oxaloacetate; Thiamin diphosphate; Phosphoenolpyruvate; Acetaldehyde; D-Fructose 6-phosphate; D-Glucose 1-phosphate; Glycerone phosphate; D-Glyceraldehyde 3-phosphate; (S)-Lactate; 3-Phospho-D-glycerate; beta-D-Glucose; 3-Phospho-D-glyceroyl phosphate; alpha-D-Glucose; D-Fructose 1,6-bisphosphate; Ethanol; 2-Phospho-D-glycerate; alpha-D-Glucose 6-phosphate; 2,3-Bisphospho-D-glycerate; beta-D-Glucose 6-phosphate; Salicin; 2-(alpha-Hydroxyethyl)thiamine diphosphate; Arbutin; Arbutin 6-phosphate; Salicin 6-phosphate; Enzyme N6-(lipoyl)lysine; Enzyme N6-(dihydrolipoyl)lysine; [Dihydrolipoyllysine-residue acetyltransferase] S-acetyldihydrolipoyllysine

The pathway described above: Glycolysis / Gluconeogenesis - Cryptotermes secundus (drywood termite)
KEGG pathway csec00010
Class: Metabolism > Carbohydrate metabolism

Glycolysis is the process of converting glucose into pyruvate and generating small amounts of ATP (energy) and NADH (reducing power). It is a central pathway that produces important precursor metabolites: six-carbon compounds of glucose-6P and fructose-6P and three-carbon compounds of glycerone-P, glyceraldehyde-3P, glycerate-3P, phosphoenolpyruvate, and pyruvate. Acetyl-CoA, another important precursor metabolite, is produced by oxidative decarboxylation of pyruvate. When the enzyme genes of this pathway are examined in completely sequenced genomes, the reaction steps of three-carbon compounds from glycerone-P to pyruvate form a conserved core module, which is found in almost all organisms and which sometimes contains operon structures in bacterial genomes. Gluconeogenesis is a synthesis pathway of glucose from noncarbohydrate precursors. It is essentially a reversal of glycolysis with minor variations of alternative paths.

## Modules complete in this genome
- Glycolysis, core module involving three-carbon compounds (M00002)
- Gluconeogenesis, oxaloacetate => fructose-6P (M00003)
- Glycolysis (Embden-Meyerhof pathway), glucose => pyruvate (M00001)
- Pyruvate oxidation, pyruvate => acetyl-CoA (M00307)

## Related pathways
- Citrate cycle (TCA cycle); Pentose phosphate pathway; Starch and sucrose metabolism; Pyruvate metabolism; Propanoate metabolism
